RNA polymerase in Rippkaea orientalis PCC 8801

Genome GCF_000021805.1 (Cyanobacteriota); 7 of 16 orthologous groups present.

- RpoA, DNA-directed RNA polymerase, alpha subunit/40 kD subunit (COG0202): PCC8801_RS01135 (WP_041229708.1, 314 aa)
- RpoB, DNA-directed RNA polymerase, beta subunit/140 kD subunit (COG0085): PCC8801_RS08515 (WP_012595071.1, 1103 aa)
- RpoC, DNA-directed RNA polymerase, beta' subunit/160 kD subunit (COG0086): PCC8801_RS03035 (WP_012593981.1, 625 aa), PCC8801_RS08510 (WP_012595070.1, 1314 aa)
- RpoD, DNA-directed RNA polymerase, sigma subunit (sigma70/sigma32) (COG0568): PCC8801_RS00765 (WP_012593536.1, 379 aa), PCC8801_RS00815 (WP_012593545.1, 375 aa), PCC8801_RS12420 (WP_012595814.1, 328 aa), PCC8801_RS14950 (WP_012596303.1, 318 aa), PCC8801_RS20185 (WP_015785116.1, 417 aa)
- RpoE, DNA-directed RNA polymerase specialized sigma subunit, sigma24 family (COG1595): PCC8801_RS01655 (WP_012593710.1, 217 aa), PCC8801_RS21570 (WP_015785397.1, 188 aa)
- RpoZ, DNA-directed RNA polymerase, subunit K/omega (COG1758): PCC8801_RS10030 (WP_203427725.1, 76 aa), PCC8801_RS19975 (WP_012597277.1, 78 aa)
- FliA, DNA-directed RNA polymerase specialized sigma subunit (COG1191): PCC8801_RS03290 (WP_012594031.1, 255 aa), PCC8801_RS21125 (WP_015957383.1, 258 aa), PCC8801_RS21735 (WP_012593009.1, 397 aa)
Not found in this genome: RpoE (COG3343), RpoEps (COG5503), RpoF (COG1460), RpoN (COG1508), RPB5 (COG2012), RPB7 (COG1095), RPB9 (COG1594), RPB11 (COG1761), RPC10 (COG1996)
